Folate biosynthesis in unclassified Phascolarctobacterium (metagenomic species pangenome msp_0413)
Subsystem of Gut microbiome atlas model msp_0413, a genome-scale metabolic model of unclassified Phascolarctobacterium (metagenomic species pangenome msp_0413). It holds 14 reactions.
The model file names no subsystems; reactions are grouped by the subsystem or pathway that their identifiers have in BiGG, VMH, KEGG or MetaCyc, so a group may be only a fragment of its pathway.

1. GTP 7,8-8,9-dihydrolase (rxn00302), EC 3.5.4.16
   H2O + GTP -> Formamidopyrimidine nucleoside triphosphate  (cytosol)

2. Formamidopyrimidine nucleoside triphosphate 7,8-8,9-dihydrolase (rxn03419), EC 3.5.4.16
   H2O + Formamidopyrimidine nucleoside triphosphate <-> Formate + H+ + 2,5-Diaminopyrimidine nucleoside triphosphate  (cytosol)

3. GTP 7,8-8,9-dihydrolase (rxn03421), EC 3.5.4.16, 6.-.-.-
   2,5-Diaminopyrimidine nucleoside triphosphate <-> 2,5-Diamino-6-(5'-triphosphoryl-3',4'-trihydroxy-2'-oxopentyl)- amino-4-oxopyrimidine  (cytosol)

4. 2-Amino-4-hydroxy-6-(erythro-1,2,3-trihydroxypropyl) (rxn03174), EC 3.5.4.16
   2,5-Diamino-6-(5'-triphosphoryl-3',4'-trihydroxy-2'-oxopentyl)- amino-4-oxopyrimidine -> H2O + 7,8-Dihydroneopterin 3'-triphosphate  (cytosol)

5. 2-Amino-4-hydroxy-6-(erythro-1,2,3-trihydroxypropyl) (rxn02986), EC 4.2.3.12
   7,8-Dihydroneopterin 3'-triphosphate <-> H+ + Triphosphate + 6-Pyruvoyltetrahydropterin  (cytosol)

6. 2-Amino-4-hydroxy-6-(erythro-1,2,3-trihydroxypropyl) (rxn03167), EC 3.1.3.1
   3 H2O + 7,8-Dihydroneopterin 3'-triphosphate -> 3 Phosphate + 3 H+ + Dihydroneopterin  (cytosol)

7. 2-Amino-4-hydroxy-6-(D-erythro-1,2,3-trihydroxypropyl)-7,8- (rxn02504), EC 4.1.2.25
   Dihydroneopterin <-> Glycolaldehyde + 6-hydroxymethyl dihydropterin  (cytosol)

8. 2-Amino-4-hydroxy-6-hydroxymethyl-7,8-dihydropteridine:4- (rxn02200), EC 2.5.1.15
   ABEE + 6-hydroxymethyl dihydropterin -> H2O + Dihydropteroate  (cytosol)

9. 7,8-dihydropteroate:L-glutamate ligase (ADP-forming) (rxn01603), EC 6.3.2.12, 6.3.2.17
   ATP + L-Glutamate + Dihydropteroate -> ADP + Phosphate + H+ + Dihydrofolate  (cytosol)

10. ATP:2-amino-4-hydroxy-6-hydroxymethyl-7,8-dihydropteridine (rxn02503), EC 2.7.6.3
   ATP + 6-hydroxymethyl dihydropterin -> AMP + 2-Amino-4-hydroxy-6-hydroxymethyl-7-8-dihydropteridinediphosphate  (cytosol)

11. 2-Amino-4-hydroxy-6-hydroxymethyl-7,8-dihydropteridine- (rxn02201), EC 2.5.1.15
   ABEE + 2-Amino-4-hydroxy-6-hydroxymethyl-7-8-dihydropteridinediphosphate -> PPi + Dihydropteroate  (cytosol)

12. Tetrahydrofolate:L-glutamate gamma-ligase (ADP-forming) (rxn00689), EC 6.3.2.17
   ATP + L-Glutamate + Tetrahydrofolate -> ADP + Phosphate + H+ + THF-L-glutamate  (cytosol)

13. NADH:6,7-dihydropteridine oxidoreductase (rxn01313), EC 1.5.1.34
   NADH + H+ + Dihydrobiopterin -> NAD + Tetrahydrobiopterin  (cytosol)

14. NADPH:6,7-dihydropteridine oxidoreductase (rxn01314), EC 1.5.1.34
   NADPH + H+ + Dihydrobiopterin -> NADP + Tetrahydrobiopterin  (cytosol)